EMBL GEMs Jiangella alkaliphila DSM 45079: Membrane Lipid Metabolism
Organism: Jiangella alkaliphila DSM 45079
51 reactions and 26 genes.
The model file names no subsystems; reactions are grouped by the subsystem or pathway that their identifiers have in BiGG, VMH, KEGG or MetaCyc, so a group may be only a fragment of its pathway.

- Butanoyl-CoA + Flavin adenine dinucleotide oxidized <-> Crotonoyl-CoA + Flavin adenine dinucleotide reduced in the cytosol. Acyl-CoA dehydrogenase (butanoyl-CoA) (EC 1.3.99.3), encoded by WP_046766875.1 or WP_046770038.1 or WP_046772243.1.
- (S)-3-Hydroxybutanoyl-CoA <-> Crotonoyl-CoA + H2O in the cytosol. 3-hydroxyacyl-CoA dehydratase (3-hydroxybutanoyl-CoA) (EC 4.2.1.55), encoded by WP_046768782.1 or WP_046770065.1.
- Flavin adenine dinucleotide oxidized + Hexanoyl-CoA (n-C6:0CoA) <-> Flavin adenine dinucleotide reduced + Trans-Hex-2-enoyl-CoA in the cytosol. Acyl-CoA dehydrogenase (hexanoyl-CoA) (EC 1.3.99.3), encoded by WP_046766875.1 or WP_046770038.1 or WP_046772243.1.
- (S)-3-Hydroxyhexanoyl-CoA <-> H2O + Trans-Hex-2-enoyl-CoA in the cytosol. 3-hydroxyacyl-CoA dehydratase (3-hydroxyhexanoyl-CoA) (EC 4.2.1.74), encoded by WP_046768782.1 or WP_046769515.1 or WP_046770065.1.
- Flavin adenine dinucleotide oxidized + Octanoyl-CoA (n-C8:0CoA) <-> Flavin adenine dinucleotide reduced + Trans-Oct-2-enoyl-CoA in the cytosol. Acyl-CoA dehydrogenase (octanoyl-CoA) (EC 1.3.99.3), encoded by WP_046766875.1 or WP_046770038.1.
- (S)-3-Hydroxyoctanoyl-CoA <-> H2O + Trans-Oct-2-enoyl-CoA in the cytosol. 3-hydroxyacyl-CoA dehydratase (3-hydroxyoctanoyl-CoA) (EC 4.2.1.74), encoded by WP_046768782.1 or WP_046769515.1 or WP_046770065.1.
- Dodecanoyl-CoA (n-C12:0CoA) + Flavin adenine dinucleotide oxidized -> Trans-Dodec-2-enoyl-CoA + Flavin adenine dinucleotide reduced in the cytosol. Acyl-CoA dehydrogenase (dodecanoyl-CoA) (EC 1.3.99.3), encoded by WP_046766875.1 or WP_046770038.1.
- (S)-3-Hydroxydodecanoyl-CoA <-> Trans-Dodec-2-enoyl-CoA + H2O in the cytosol. 3-hydroxyacyl-CoA dehydratase (3-hydroxydodecanoyl-CoA) (EC 4.2.1.74), encoded by WP_046768782.1 or WP_046770065.1.
- Flavin adenine dinucleotide oxidized + Tetradecanoyl-CoA (n-C14:0CoA) <-> Flavin adenine dinucleotide reduced + Trans-Tetradec-2-enoyl-CoA in the cytosol. Acyl-CoA dehydrogenase (tetradecanoyl-CoA) (EC 1.3.99.3), encoded by WP_046766875.1 or WP_046770038.1.
- Tetradecenoyl-CoA (n-C14:1CoA) <-> Trans-Tetradec-2-enoyl-CoA in the cytosol. 3-cis-2-trans-enoyl-CoA isomerase (EC 5.3.3.8), encoded by WP_046768782.1 or WP_046770065.1.
- (S)-3-Hydroxytetradecanoyl-CoA <-> H2O + Trans-Tetradec-2-enoyl-CoA in the cytosol. 3-hydroxyacyl-CoA dehydratase (3-hydroxytetradecanoyl-CoA) (EC 4.2.1.74), encoded by WP_046768782.1 or WP_046769515.1 or WP_046770065.1.
- Flavin adenine dinucleotide oxidized + Stearoyl-CoA (n-C18:0CoA) <-> Flavin adenine dinucleotide reduced + Trans-Octadec-2-enoyl-CoA in the cytosol. Acyl-CoA dehydrogenase (octadecanoyl-CoA), encoded by WP_046766875.1 or WP_046770038.1.
- Octadecenoyl-CoA (n-C18:1CoA) <-> Trans-Octadec-2-enoyl-CoA in the cytosol. 3-cis-2-trans-enoyl-CoA isomerase (EC 5.3.3.8), encoded by WP_046768782.1 or WP_046770065.1.
- (S)-3-Hydroxyoctadecanoyl-CoA <-> H2O + Trans-Octadec-2-enoyl-CoA in the cytosol. 3-hydroxyacyl-CoA dehydratase (3-hydroxyoctadecanoyl-CoA) (EC 4.2.1.134), encoded by WP_046768782.1 or WP_046770065.1.
- Hexadecenoyl-CoA (n-C16:1CoA) <-> Trans-Hexadec-2-enoyl-CoA in the cytosol. 3-cis-2-trans-enoyl-CoA isomerase (EC 5.3.3.8), encoded by WP_046768782.1 or WP_046770065.1.
- Flavin adenine dinucleotide oxidized + Palmitoyl-CoA (n-C16:0CoA) <-> Flavin adenine dinucleotide reduced + Trans-Hexadec-2-enoyl-CoA in the cytosol. Acyl-CoA dehydrogenase (hexadecanoyl-CoA) (EC 1.3.99.3), encoded by WP_046766875.1 or WP_046770038.1.
- (S)-3-Hydroxyhexadecanoyl-CoA <-> H2O + Trans-Hexadec-2-enoyl-CoA in the cytosol. 3-hydroxyacyl-CoA dehydratase (3-hydroxyhexadecanoyl-CoA) (EC 4.2.1.74), encoded by WP_046768782.1 or WP_046769515.1 or WP_046770065.1.
- 2 Acetyl-CoA <-> Acetoacetyl-CoA + Coenzyme A in the cytosol. Acetyl-CoA C-acetyltransferase (EC 2.3.1.9), encoded by WP_046766893.1 or WP_046768536.1 or WP_046768651.1 or WP_046770064.1 or WP_046771107.1 or WP_046772893.1.
- Acetoacetyl-CoA + H+ + Nicotinamide adenine dinucleotide - reduced <-> (S)-3-Hydroxybutanoyl-CoA + Nicotinamide adenine dinucleotide in the cytosol. 3-hydroxyacyl-CoA dehydrogenase (acetoacetyl-CoA) (EC 1.1.1.35), encoded by WP_046770065.1 or WP_046771359.1.
- (S)-3-Hydroxybutanoyl-CoA + Nicotinamide adenine dinucleotide -> Acetoacetyl-CoA + H+ + Nicotinamide adenine dinucleotide - reduced in the cytosol. 3-hydroxyacyl-CoA dehydrogenase (acetoacetyl-CoA) (EC 1.1.1.35), encoded by WP_046770065.1 or WP_046770362.1.
- Acetoacetyl-CoA + Coenzyme A -> 2 Acetyl-CoA in the cytosol. 3-ketoacyl-CoA thiolase (EC 2.3.1.9), encoded by WP_046768651.1 or WP_046770064.1.
- Acetyl-CoA + Butanoyl-CoA <-> 3-Oxohexanoyl-CoA + Coenzyme A in the cytosol. Acetyl-CoA C-acyltransferase (butanoyl-CoA) (r) (EC 2.3.1.9), encoded by WP_046768536.1 or WP_046768651.1 or WP_046770064.1.
- 3-Oxohexanoyl-CoA + H+ + Nicotinamide adenine dinucleotide - reduced <-> (S)-3-Hydroxyhexanoyl-CoA + Nicotinamide adenine dinucleotide in the cytosol. 3-hydroxyacyl-CoA dehydrogenase (3-oxohexanoyl-CoA) (EC 1.1.1.35), encoded by WP_046770065.1 or WP_046771359.1.
- (S)-3-Hydroxyhexanoyl-CoA + Nicotinamide adenine dinucleotide -> 3-Oxohexanoyl-CoA + H+ + Nicotinamide adenine dinucleotide - reduced in the cytosol. 3-hydroxyacyl-CoA dehydrogenase (3-oxohexanoyl-CoA) (EC 1.1.1.35), encoded by WP_046770065.1 or WP_046770362.1.
- Acetyl-CoA + Hexanoyl-CoA (n-C6:0CoA) <-> 3-Oxooctanoyl-CoA + Coenzyme A in the cytosol. Acetyl-CoA C-acyltransferase (hexanoyl-CoA) (r) (EC 2.3.1.9), encoded by WP_046768536.1 or WP_046768651.1 or WP_046770064.1.
- 3-Oxooctanoyl-CoA + H+ + Nicotinamide adenine dinucleotide - reduced <-> (S)-3-Hydroxyoctanoyl-CoA + Nicotinamide adenine dinucleotide in the cytosol. 3-hydroxyacyl-CoA dehydrogenase (3-oxooctanoyl-CoA) (EC 1.1.1.35), encoded by WP_046770065.1 or WP_046771359.1.
- (S)-3-Hydroxyoctanoyl-CoA + Nicotinamide adenine dinucleotide -> 3-Oxooctanoyl-CoA + H+ + Nicotinamide adenine dinucleotide - reduced in the cytosol. 3-hydroxyacyl-CoA dehydrogenase (3-oxooctanoyl-CoA) (EC 1.1.1.35), encoded by WP_046770065.1 or WP_046770362.1.
- Acetyl-CoA + Octanoyl-CoA (n-C8:0CoA) <-> 3-Oxodecanoyl-CoA + Coenzyme A in the cytosol. Acetyl-CoA C-acyltransferase (octanoyl-CoA) (r) (EC 2.3.1.9), encoded by WP_046768536.1 or WP_046768651.1 or WP_046770064.1.
- 3-Oxodecanoyl-CoA + H+ + Nicotinamide adenine dinucleotide - reduced <-> (S)-3-Hydroxydecanoyl-CoA + Nicotinamide adenine dinucleotide in the cytosol. 3-hydroxyacyl-CoA dehydrogenase (3-oxodecanoyl-CoA) (EC 1.1.1.35), encoded by WP_046770065.1 or WP_046771359.1.
- (S)-3-Hydroxydecanoyl-CoA <-> Trans-Dec-2-enoyl-CoA + H2O in the cytosol. 3-hydroxyacyl-CoA dehydratase (3-hydroxydecanoyl-CoA) (EC 4.2.1.74), encoded by WP_046768782.1 or WP_046769515.1 or WP_046770065.1.
- Decanoyl-CoA (n-C10:0CoA) + Flavin adenine dinucleotide oxidized <-> Trans-Dec-2-enoyl-CoA + Flavin adenine dinucleotide reduced in the cytosol. Acyl-CoA dehydrogenase (decanoyl-CoA) (EC 1.3.99.3), encoded by WP_046766875.1 or WP_046770038.1.
- (S)-3-Hydroxydecanoyl-CoA + Nicotinamide adenine dinucleotide -> 3-Oxodecanoyl-CoA + H+ + Nicotinamide adenine dinucleotide - reduced in the cytosol. 3-hydroxyacyl-CoA dehydrogenase (3-oxodecanoyl-CoA) (EC 1.1.1.35), encoded by WP_046770065.1 or WP_046770362.1.
- Acetyl-CoA + Dodecanoyl-CoA (n-C12:0CoA) <-> 3-Oxotetradecanoyl-CoA + Coenzyme A in the cytosol. Acetyl-CoA C-acyltransferase (dodecanoyl-CoA) (r) (EC 2.3.1.9), encoded by WP_046768536.1 or WP_046768651.1 or WP_046770064.1.
- 3-Oxotetradecanoyl-CoA + H+ + Nicotinamide adenine dinucleotide - reduced <-> (S)-3-Hydroxytetradecanoyl-CoA + Nicotinamide adenine dinucleotide in the cytosol. 3-hydroxyacyl-CoA dehydrogenase (3-oxotetradecanoyl-CoA) (EC 1.1.1.35), encoded by WP_046770065.1 or WP_046771359.1.
- (S)-3-Hydroxytetradecanoyl-CoA + Nicotinamide adenine dinucleotide -> 3-Oxotetradecanoyl-CoA + H+ + Nicotinamide adenine dinucleotide - reduced in the cytosol. 3-hydroxyacyl-CoA dehydrogenase (3-oxotetradecanoyl-CoA) (EC 1.1.1.35), encoded by WP_046770065.1 or WP_046770362.1.
- Acetyl-CoA + Tetradecanoyl-CoA (n-C14:0CoA) <-> 3-Oxohexadecanoyl-CoA + Coenzyme A in the cytosol. Acetyl-CoA C-acyltransferase (tetradecanoyl-CoA) (r) (EC 2.3.1.9), encoded by WP_046768536.1 or WP_046768651.1 or WP_046770064.1.
- 3-Oxohexadecanoyl-CoA + H+ + Nicotinamide adenine dinucleotide - reduced <-> (S)-3-Hydroxyhexadecanoyl-CoA + Nicotinamide adenine dinucleotide in the cytosol. 3-hydroxyacyl-CoA dehydrogenase (3-oxohexadecanoyl-CoA) (EC 1.1.1.35), encoded by WP_046770065.1 or WP_046771359.1.
- (S)-3-Hydroxyhexadecanoyl-CoA + Nicotinamide adenine dinucleotide -> 3-Oxohexadecanoyl-CoA + H+ + Nicotinamide adenine dinucleotide - reduced in the cytosol. 3-hydroxyacyl-CoA dehydrogenase (3-oxohexadecanoyl-CoA) (EC 1.1.1.35), encoded by WP_046770065.1 or WP_046770362.1.
- 3-Oxooctadecanoyl-CoA + Coenzyme A <-> Acetyl-CoA + Palmitoyl-CoA (n-C16:0CoA) in the cytosol. Acetyl-CoA acyltransferase (hexadecanoyl-CoA), (r), encoded by WP_046768651.1 or WP_046770064.1.
- Acetyl-CoA + ATP + Bicarbonate -> ADP + H+ + Malonyl-CoA + Phosphate in the cytosol. Acetyl-CoA carboxylase (EC 6.4.1.2), no gene assigned.
- Acyl carrier protein + Malonyl-CoA <-> Coenzyme A + Malonyl-[acyl-carrier protein] in the cytosol. Malonyl-CoA-ACP transacylase (EC 2.3.1.86), encoded by WP_046767838.1 or WP_046768134.1 or (WP_046767838.1 and WP_046768132.1).
- Acetyl-ACP + H+ + Malonyl-[acyl-carrier protein] -> Acyl carrier protein + Acetoacetyl-ACP + CO2 in the cytosol. Beta-ketoacyl-ACP synthase (EC 2.3.1.86), encoded by WP_046767845.1 or WP_046767848.1 or WP_046771312.1 or WP_083421330.1 or (WP_046767839.1 and WP_046767848.1).
- Acyl carrier protein + Acetyl-CoA <-> Acetyl-ACP + Coenzyme A in the cytosol. Acetyl-CoA ACP transacylase (EC 2.3.1.86), encoded by WP_046767839.1 or WP_046767848.1 or WP_046771312.1 or WP_083421330.1 or (WP_046767839.1 and WP_046768132.1).
- Acetyl-CoA + H+ + Malonyl-[acyl-carrier protein] -> Acetoacetyl-ACP + CO2 + Coenzyme A in the cytosol. Beta-ketoacyl-ACP synthase (2) (EC 2.3.1.180), encoded by WP_046767839.1 or WP_046767848.1 or WP_046771312.1 or WP_083421330.1 or (WP_046767839.1 and WP_046767848.1).
- Dodecanoyl-ACP (n-C12:0ACP) + 2 H+ + Malonyl-[acyl-carrier protein] + Nicotinamide adenine dinucleotide phosphate - reduced -> (R)-3-Hydroxytetradecanoyl-[acyl-carrier protein] + Acyl carrier protein + CO2 + Nicotinamide adenine dinucleotide phosphate in the cytosol. 3-hydroxy-myristoyl-ACP synthesis, encoded by (WP_046767845.1 and WP_046770972.1) or (WP_046767839.1 and WP_046767841.1 and WP_046767848.1) or (WP_046767839.1 and WP_046767848.1 and WP_046771321.1) or (WP_046767839.1 and WP_046767848.1 and WP_046772722.1).
- H+ + Malonyl-[acyl-carrier protein] -> Acetyl-ACP + CO2 in the cytosol. Malonyl-ACP decarboxylase (EC 4.1.1.87), encoded by WP_046767848.1 or WP_046771312.1 or WP_083421330.1.
- 3-Oxododecanoyl-CoA + Coenzyme A -> Acetyl-CoA + Decanoyl-CoA (n-C10:0CoA) in the cytosol. Acetyl-CoA C-acyltransferase (decanoyl-CoA) (r) (EC 2.3.1.9), encoded by WP_046768536.1 or WP_046768651.1 or WP_046770064.1.
- 3-Oxododecanoyl-CoA + H+ + Nicotinamide adenine dinucleotide - reduced <-> (S)-3-Hydroxydodecanoyl-CoA + Nicotinamide adenine dinucleotide in the cytosol. 3-hydroxyacyl-CoA dehydrogenase (3-oxododecanoyl-CoA) (EC 1.1.1.35), encoded by WP_046770065.1 or WP_046771359.1.
- (S)-3-Hydroxydodecanoyl-CoA + Nicotinamide adenine dinucleotide -> 3-Oxododecanoyl-CoA + H+ + Nicotinamide adenine dinucleotide - reduced in the cytosol. 3-hydroxyacyl-CoA dehydrogenase (3-oxododecanoyl-CoA) (EC 1.1.1.35), encoded by WP_046770065.1 or WP_046770362.1.
- 3-Oxooctadecanoyl-CoA + H+ + Nicotinamide adenine dinucleotide - reduced <-> (S)-3-Hydroxyoctadecanoyl-CoA + Nicotinamide adenine dinucleotide in the cytosol. 3-hydroxyacyl-CoA dehydrogenase (3-oxooctadecanoyl-CoA), peroxisomal (EC 1.1.1.35), encoded by WP_046770065.1 or WP_046771359.1.
- (S)-3-Hydroxyoctadecanoyl-CoA + Nicotinamide adenine dinucleotide -> 3-Oxooctadecanoyl-CoA + H+ + Nicotinamide adenine dinucleotide - reduced in the cytosol. 3-hydroxyacyl-CoA dehydrogenase (3-oxooctadecanoyl-CoA) (EC 1.1.1.35), encoded by WP_046770065.1.